# Taurine and hypotaurine metabolism - Qipengyuania flava
KEGG pathway efv00430
Organism: Qipengyuania flava (Prokaryotes > Bacteria > Alphaproteobacteria > Qipengyuania)
Genes are placed on KEGG's reference pathway by orthology. The organism may not use every step.
Class: Metabolism > Metabolism of other amino acids

## Reactions
  L-Glutamate => 2-Oxoglutarate. L-Glutamate + NAD+ + H2O <=> 2-Oxoglutarate + Ammonia + NADH + H+ (R00243, EC 1.4.1.2). Catalysed by glutamate dehydrogenase: CHH26_00520.
  Taurine => 5-L-Glutamyl-taurine. (5-L-Glutamyl)-peptide + Taurine <=> Peptide + 5-L-Glutamyl-taurine (R01687, EC 2.3.2.2). Catalysed by gamma-glutamyltranspeptidase / glutathione hydrolase: ggt (CHH26_00890), ggt (CHH26_05295).
  L-Alanine <=> Pyruvate. L-Alanine + NAD+ + H2O <=> Pyruvate + Ammonia + NADH + H+ (R00396, EC 1.4.1.1). Catalysed by alanine dehydrogenase: ald (CHH26_00100).
